A KEGG organism pathway
Organism: Psychrobacter raelei (Prokaryotes > Bacteria > other Gammaproteobacteria > Psychrobacter)
Projected from a reference pathway through KEGG orthologs, so not all of it need apply to this organism.
Only part of this genome's gene assignments is listed here.

Genes:
mraY (MN210_00940): phospho-N-acetylmuramoyl-pentapeptide-transferase [K01000; EC 2.7.8.13]
alr (MN210_05405): alanine racemase [K01775; EC 5.1.1.1]
MN210_03645: D-alanine--D-alanine ligase [K01921; EC 6.3.2.4]
murF (MN210_00935): UDP-N-acetylmuramoyl-tripeptide--D-alanyl-D-alanine ligase [K01929; EC 6.3.2.10]
murG (MN210_03635): UDP-N-acetylglucosamine--N-acetylmuramyl-(pentapeptide) pyrophosphoryl-undecaprenol N-acetylglucosamine transferase [K02563; EC 2.4.1.227]
MN210_18995: zinc D-Ala-D-Ala dipeptidase [K08641; EC 3.4.13.22]

The pathway described above: Vancomycin resistance - Psychrobacter raelei
KEGG pathway prae01502
Class: Human Diseases > Drug resistance: antimicrobial

Vancomycin (VCM) is a glycopeptide antibiotic agent that inhibits the synthesis of peptidolgycan in the production of bacterial cell walls. It is active in most Gram-positive bacteria and acts by binding to the D-Ala-D-Ala C-terminus of pentapeptide, thus blocking the addition of subunits to the peptidoglycan backbone. The resistance to VCM was first described among enterococci in the late 1980s in Europe. Subsequently, vancomycin-resistant enteococci (VRE) have been observed in many countries. The genes encoding resistance are carried on plasmids that can tranfer themselves from cell to cell and on tranponsons that can jump from plamids to the chromosome. Up to now, at least six resistance operon types are characterized, namely VanA, VanB, VanC, VanD, VanE and VanG. The VanA and VanB operons are detected on plasmids or in the chromosome, whereas the rest are found in the chromosome. In addition, Streptomyces, which is non-pathogenic, non-glycopeptide-producing actinomycete, also shows high-level resistance to VCM. In Streptomyces, novel genes (vanK and vanJ) are characterized with no counterparts found in the resistance clusters of pathogenic bacteria. The expression of vancomycin resistance pathway is induced by the VanS-VanR two component system, and D-Ala-D-Lac or D-Ala-D-Ser dipsipeptides are formed in place of D-Ala-D-Ala dipeptide. Thus, VCM cannot bind to pentadepsipeptide[D-Lac] or pentadepsipeptide[D-Ser]. The D-Ala-D-Lac variation shows high levels of resistance to VCM, especially in VanA type, wheras the D-Ala-D-Ser variation shows low levels of resistance. The modified pepidoglycan can interact with cross-linking enzymes (PBPs), thus cell wall is successfully formed.
